# Limosilactobacillus portuensis LV1276_C155

Carbohydrate-active enzymes of this genome, by CAZy family (locus or protein name [GenBank protein]).
Taxonomy ID: 2742601
Lineage: cellular organisms; Bacteria; Bacillati; Bacillota; Bacilli; Lactobacillales; Lactobacillaceae; Limosilactobacillus
Glycoside Hydrolases (GH) in 22 proteins; GlycosylTransferases (GT) in 28 proteins; Carbohydrate-Binding Modules (CBM) in 7 proteins

GH2
  PRK60_09045 [WCT60687.1]
  PRK60_07905 [WCT60484.1]
GH13
  PRK60_01085 (GtfA) [WCT60995.1]
GH25
  PRK60_01705 (fragment) [WCT61109.1]
  PRK60_02905 [WCT61324.1]
  PRK60_03935 (fragment) [WCT61513.1]
  PRK60_07435 [WCT60392.1]
  PRK60_02040 [WCT61170.1]
  PRK60_02780 (fragment) [WCT61300.1]
  PRK60_02785 (fragment) [WCT61301.1]
  PRK60_06235 [WCT60169.1]
  PRK60_06285 [WCT60179.1]
GH25+CBM50+CBM50+CBM50
  PRK60_02955 [WCT61334.1]
GH36
  PRK60_08330 [WCT60556.1]
GH65
  PRK60_09470 [WCT60766.1]
GH73
  PRK60_01615 [WCT61092.1]
  PRK60_00655 [WCT60918.1]
  PRK60_02485 [WCT61244.1]
GH73+CBM50+CBM50+CBM50+CBM50+CBM50
  PRK60_08830 [WCT60646.1]
GHnc
  PRK60_07495 [WCT60404.1]
  PRK60_06300 [WCT60182.1]
  PRK60_02715 [WCT61287.1]
GT2
  PRK60_04915 [WCT59944.1]
  PRK60_04930 [WCT59947.1]
  PRK60_03725 (fragment) [WCT61474.1]
  PRK60_01995 [WCT61161.1]
  PRK60_03720 (fragment) [WCT61716.1]
  PRK60_09110 [WCT60699.1]
GT4
  PRK60_09585 [WCT60787.1]
  PRK60_02060 [WCT61174.1]
  PRK60_03770 (GtfA) [WCT61481.1]
  PRK60_02250 [WCT61212.1]
  PRK60_07160 (fragment) [WCT60341.1]
  PRK60_02255 [WCT61213.1]
  PRK60_02065 [WCT61175.1]
  PRK60_09580 (Asp1) [WCT60786.1]
  PRK60_07175 (fragment) [WCT60343.1]
GT8
  PRK60_04790 [WCT61669.1]
  PRK60_07060 [WCT60322.1]
  PRK60_03775 (GtfB) [WCT61482.1]
GT14
  PRK60_02055 [WCT61173.1]
GT28
  PRK60_05675 (MurG) [WCT60084.1]
GT51
  PRK60_03015 [WCT61345.1]
  PRK60_03940 [WCT61514.1]
GT111
  PRK60_01990 [WCT61160.1]
GT113
  PRK60_02010 [WCT61164.1]
  PRK60_03715 [WCT61473.1]
GT119
  PRK60_06615 [WCT60241.1]
  PRK60_05500 [WCT61736.1]
GT125
  PRK60_02000 [WCT61162.1]
CBM50
  PRK60_05570 [WCT60065.1]
  PRK60_02345 [WCT61219.1]
  PRK60_04140 [WCT61550.1]
  PRK60_06875 [WCT60285.1]
  PRK60_02365 [WCT61222.1]